Organism: Candidatus Viadribacter manganicus. Proteins placed by automatic annotation (unreviewed entries).

Other members. Genes: ATE48_13475 (A0A1B1AJW4)

Pathway: UDP-alpha-D-xylose biosynthesis (nucleotide-sugar biosynthesis) in Candidatus Viadribacter manganicus.
